A KEGG organism pathway
Organism: Anser cygnoides (swan goose) (Eukaryotes > Animals > Birds > Anseriformes)
Derived from the reference map by orthology, which does not show that the pathway is active here.

## Genes
  EEF1A1 (106030364): elongation factor 1-alpha [K03231]
  EEF1A2 (106040851): elongation factor 1-alpha [K03231]
  SENP2 (106039249): sentrin-specific protease 2 [K03345; EC 3.4.22.68]
  NMD3 (106043550): 60S ribosomal export protein NMD3 [K07562]
  RAN (106031204): GTP-binding nuclear protein Ran [K07936]
  TPR (106034006): nucleoprotein TPR [K09291]
  UBE2I (106046040): SUMO-conjugating enzyme UBC9 isoform X2 [K10577]
  SUMO1 (106030105): small ubiquitin-related modifier 1 isoform X2 [K12160]
  SUMO2 (106034788): small ubiquitin-related modifier 2 isoform X1 [K12160]
  136791486: small ubiquitin-related modifier [K12160]
  106029619: LOW QUALITY PROTEIN: ranBP2-like and GRIP domain-containing protein 3 [K12172; EC 2.3.2.-]
  136787644: E3 SUMO-protein ligase RanBP2-like isoform X1 [K12172; EC 2.3.2.-]
  DDX39B (136788356): LOW QUALITY PROTEIN: spliceosome RNA helicase DDX39B [K12812; EC 5.6.2.7]
  RBM8A (125184689): RNA-binding protein 8A [K12876]
  MAGOH (106033000): protein mago nashi homolog [K12877]
  THOC1 (106037593): THO complex subunit 1 isoform X1 [K12878]
  THOC2 (106038525): THO complex subunit 2 [K12879]
  THOC3 (106032690): THO complex subunit 3 [K12880]
  ALYREF (106046757): THO complex subunit 4 [K12881]
  NCBP1 (106040135): nuclear cap-binding protein subunit 1 [K12882]
  NCBP2 (106036166): nuclear cap-binding protein subunit 2 [K12883]
  106037400: nuclear cap-binding protein subunit 2 [K12883]
  EIF4A3 (106045575): eukaryotic initiation factor 4A-III [K13025; EC 5.6.2.7]
  PNN (106038780): pinin [K13114]
  SNUPN (106044177): snurportin-1 [K13151]
  SRRM1 (106038022): serine/arginine repetitive matrix protein 1 isoform X1 [K13171]
  THOC5 (106045526): THO complex subunit 5 homolog [K13174]
  THOC7 (106035503): THO complex subunit 7 homolog [K13176]
  SEC13 (106036773): protein SEC13 homolog [K14004]
  106029518: nuclear RNA export factor 1 [K14284]
  NXT2 (106038591): NTF2-related export protein 1/2 [K14285]
  XPOT (106047253): exportin-T [K14288]
  XPO5 (106048181): exportin-5 [K14289]
  XPO1 (106036656): exportin-1 [K14290]
  PHAX (106040453): phosphorylated adapter RNA export protein [K14291]
  KPNB1 (106048491): importin subunit beta-1 [K14293]
  PYM1 (136788019): partner of Y14 and mago [K14294]
  NUP50 (106038286): nuclear pore complex protein Nup50 [K14295]
  NUP153 (106041708): nuclear pore complex protein Nup153 [K14296]
  NUP98 (106048575): nuclear pore complex protein Nup98-Nup96 [K14297]
  RAE1 (106041964): mRNA export factor [K14298]
  NUP133 (106048815): nuclear pore complex protein Nup133 [K14300]
  NUP107 (106046990): nuclear pore complex protein Nup107 [K14301]
  NUP37 (106035773): nuclear pore complex protein Nup37 [K14302]
  NUP160 (106048297): nuclear pore complex protein Nup160 [K14303]
  NUP85 (106034763): nuclear pore complex protein Nup85 [K14304]
  NUP43 (106034296): nuclear pore complex protein Nup43 [K14305]
  NUP62CL (106037770): nuclear pore complex protein Nup62 [K14306]
  NUP58 (106040354): nucleoporin p58/p45 [K14307]
  NUP54 (106043960): nuclear pore complex protein Nup54 [K14308]
  NUP93 (106043106): nuclear pore complex protein Nup93 [K14309]
  NUP205 (106036897): nuclear pore complex protein Nup205 [K14310]
  NUP188 (106047262): nuclear pore complex protein Nup188 [K14311]
  NUP155 (106036372): nuclear pore complex protein Nup155 [K14312]
  NUP35 (106034570): nuclear pore complex protein Nup53 [K14313]
  NUP210 (106040040): nuclear pore complex protein Nup210 [K14314]
  NUP210L (106048531): nuclear pore complex protein Nup210 [K14314]
  NDC1 (106032937): nucleoporin NDC1 [K14315]
  POM121 (106041031): nuclear pore complex protein Nup121 [K14316]
  NUP214 (106044074): nuclear pore complex protein Nup214 [K14317]
  NUP88 (106041411): nuclear pore complex protein Nup88 [K14318]
  RANGAP1 (106045282): Ran GTPase-activating protein 1 [K14319]
  AAAS (106049582): aladin [K14320]
  NUP42 (106030201): nucleoporin-like protein 2 [K14321]
  CASC3 (106049682): protein CASC3 [K14323]
  SAP18 (106040374): histone deacetylase complex subunit SAP18 [K14324]
  RNPS1 (106046320): RNA-binding protein with serine-rich domain 1 [K14325]
  UPF1 (106047929): regulator of nonsense transcripts 1 isoform X1 [K14326; EC 5.6.2.5, 5.6.2.3]
  UPF2 (106046208): regulator of nonsense transcripts 2 [K14327]
  UPF3B (106037648): regulator of nonsense transcripts 3 [K14328]
  UPF3A (106046448): regulator of nonsense transcripts 3 [K14328]
  KPNA6 (106038047): importin subunit alpha-6/7 [K15042]
  KPNA5 (106047582): importin subunit alpha-6/7 [K15042]
  KPNA7 (106032081): importin subunit alpha-1/8 [K15043]
  KPNA2 (106034640): importin subunit alpha-1/8 [K15043]
  TNPO3 (106048924): transportin-3 [K15436]
  CSE1L (106041352): exportin-2 (importin alpha re-exporter) [K18423]
  XPO7 (106044392): exportin-7 [K18460]
  106040231: ATP-dependent RNA helicase DDX19B [K18655; EC 5.6.2.7]
  GLE1 (106047312): nucleoporin GLE1 [K18723]
  TNPO2 (136788281): transportin-2 [K18727]
  TNPO1 (106042913): transportin-1 isoform X2 [K18752]
  IPO8 (106030960): importin-8 [K18755]
  IPO5 (106031798): importin-5 [K20222]
  IPO7 (106040877): importin-7 [K20223]
  IPO9 (106045881): importin-9 [K20224]
  TMEM33 (106048062): transmembrane protein 33 [K20724]
  KPNA3 (106035072): importin subunit alpha-4/3 [K23583]
  KPNA4 (106043509): importin subunit alpha-4/3 [K23583]
  KPNA1 (106049289): importin subunit alpha-5 [K23940]
  AHCTF1 (106049711): protein ELYS [K25129]
  IPO11 (106035607): importin-11 [K25201]
  XPO4 (106040386): exportin-4 [K25203]
  XPO6 (106033400): exportin-6 [K25204]

This pathway is Nucleocytoplasmic transport - Anser cygnoides (swan goose).
KEGG pathway acyg03013
Class: Genetic Information Processing > Translation

The exchange of molecules between the nucleus and cytoplasm is mediated through nuclear pore complexes (NPCs) embedded in the nuclear envelope. The NPC is composed of highly conserved, distinct structural modules: the inner pore ring, the cytoplasmic and nuclear rings as well as the cytoplasmic filaments and the nuclear basket. Nuclear transport receptors (e.g. importins and exportins) mediate translocation of cargos through the NPC. Cargo proteins harbouring a nuclear export signal (NES) bind to exportins and Ran-GTP to form an export complex in the nucleoplasm. Nuclear export of bulk mRNA is provided by the non-karyopherin transport proteins TAP-p15 in a Ran-GTP-independent manner. Several EJC factors are known to function in mRNA export.
